Peroxisomal fatty acid beta-oxidation in Colletotrichum tofieldiae

Class: Lipid metabolism. Proteins placed by automatic annotation (unreviewed entries).

Member: acyl-CoA oxidase (EC 1.3.3.6). Genes: CT0861_08417 (A0A166UUU0)
  a 2,3-saturated acyl-CoA + O2 = a (2E)-enoyl-CoA + H2O2 [RHEA:38959]
